Organism: Thalassobaculum litoreum DSM 18839. Proteins placed by automatic annotation (unreviewed entries).

Sub-pathway: D-glyceraldehyde 3-phosphate and glycerone phosphate from D-glucose
Step 2 of 4: glucose-6-phosphate isomerase (EC 5.3.1.9). Genes: pgi (SAMN05660686_02259, A0A8G2EYB9)
  alpha-D-glucose 6-phosphate = beta-D-fructose 6-phosphate [RHEA:11816]
Step 3 of 4: 6-phosphofructokinase (EC 2.7.1.11). Genes: pfkA (SAMN05660686_00927, A0A8G2BF41)
  beta-D-fructose 6-phosphate + ATP = beta-D-fructose 1,6-bisphosphate + ADP + H(+) [RHEA:16109]

Sub-pathway: D-glyceraldehyde 3-phosphate from glycerone phosphate
Step 1 of 1: triose-phosphate isomerase (EC 5.3.1.1). Genes: tpiA (SAMN05660686_00295, A0A8G2EX84)
  D-glyceraldehyde 3-phosphate = dihydroxyacetone phosphate [RHEA:18585]

Sub-pathway: pyruvate from D-glyceraldehyde 3-phosphate
Step 2 of 5: phosphoglycerate kinase (EC 2.7.2.3). Genes: pgk (SAMN05660686_03418, A0A8G2EW43)
  (2R)-3-phosphoglycerate + ATP = (2R)-3-phospho-glyceroyl phosphate + ADP [RHEA:14801]
Step 3 of 5: phosphoglycerate mutase (2,3-diphosphoglycerate-dependent) (EC 5.4.2.11); phosphoglycerate mutase (2,3-diphosphoglycerate-independent) (EC 5.4.2.12). Genes: gpmI (SAMN05660686_03787, A0A8G2BN41)
  (2R)-2-phosphoglycerate = (2R)-3-phosphoglycerate [RHEA:15901]
Step 4 of 5: phosphopyruvate hydratase (EC 4.2.1.11). Genes: eno (SAMN05660686_00303, A0A8G2BE26), eno (SAMN05660686_04428, A0A8G2BLS6)
  (2R)-2-phosphoglycerate = phosphoenolpyruvate + H2O [RHEA:10164]
Step 5 of 5: pyruvate kinase (EC 2.7.1.40). Genes: SAMN05660686_02932 (A0A8G2EVR6)
  pyruvate + ATP = phosphoenolpyruvate + ADP + H(+) [RHEA:18157]

Pathway: glycolysis (carbohydrate degradation) in Thalassobaculum litoreum DSM 18839.
